Disease: autosomal recessive intellectual developmental disorder 68
Species: Mus musculus
Database: Rat Genome Database disease ontology annotations
Description: An autosomal recessive intellectual developmental disorder that has material basis in homozygous mutation in the TRMT1 gene on chromosome 19p13.
Identifier: DOID:0081229
Synonyms: mental retardation, autosomal recessive 68; MRT68; TRMT1-related condition
Parent terms: is a autosomal recessive intellectual developmental disorder
Evidence codes: ISO sequence orthology

Genes annotated directly (1):
- Trmt1 (tRNA methyltransferase 1): ISO from OMIM; ISO from ClinVar PMID:25741868
